Cell cycle organisation > cytokinesis > phragmoplast disassembly > NACK-PQR signalling pathway > MAP-kinase (NRK/MPK)
Solanum lycopersicum, MapMan bin assignment (PLAZA 5.0)

Identifier: 13.4.4.1.4
Parent bin: Cell cycle organisation > cytokinesis > phragmoplast disassembly > NACK-PQR signalling pathway

Genes assigned to this bin (7):
- mpka1;1 (Mitogen-activated protein kinase)
- MAPK7 (mitogen-activated protein kinase 7)
- MPK2 (mitogen-activated protein kinase 2)
- MAPK5 (mitogen-activated protein kinase 5)
- MAPK4 (mitogen-activated protein kinase 4)
- MPK3 (mitogen-activated protein kinase 3)
- MAPK6 (mitogen-activated protein kinase 6)
